Path2Models BMID000000141148: Reactions with no subsystem (part 1 of 3)
Organism: Thermococcus sibiricus (strain MM 739 / DSM 12597)
343 reactions and 267 genes.

- pyruvate + hydroxylamine <-> H2O + pyruvate oxime in the intracellular. MNXR22557_i, no gene assigned.
- 2 H(+) + L-2-amino-3-oxobutanoate <-> ammonioacetone + CO(2) in the intracellular. R03758 (EC 1.1.1.103), no gene assigned.
- CoA + pyruvate + NAD(+) <-> NADH(2-) + CO(2) + acetyl-CoA(4-) in the intracellular. pyruvate:NAD+ 2-oxidoreductase (CoA-acetylating) (EC 1.2.1.-, 1.2.1.51, 1.2.4.1, 1.8.1.4, 2.3.1.12), encoded by hypD or porB or porA or porD or TSIB_RS06705 or porA or TSIB_RS06720 or TSIB_RS07980 or TSIB_RS07985 or TSIB_RS07995 or TSIB_RS08020 or TSIB_RS08025.
- (R)-dihydrolipoamide + acetyl-CoA(4-) <-> CoA + S-acetyldihydrolipoamide in the intracellular. MNXR55828_i (EC 2.3.1.12), encoded by MetaCyc_GHMS_1683_MONOMER.
- CoA + β-ketovaleryl-CoA <-> acetyl-CoA(4-) + propanoyl-CoA in the intracellular. MNXR62625_i (EC 2.3.1.9), encoded by MetaCyc_GHMS_823_MONOMER.
- ADP + phosphate + propanoyl-CoA <-> CoA + ATP + propionate in the intracellular. MNXR62075_i (EC 6.2.1.13), encoded by MetaCyc_GHMS_550_MONOMER or MetaCyc_GHMS_1130_MONOMER or MetaCyc_GHMS_1881_MONOMER.
- H(+) + (R)-methylmalonyl-CoA <-> CO(2) + propanoyl-CoA in the intracellular. MNXR63862_i (EC 4.1.1.41), encoded by MetaCyc_GHMS_1576_MONOMER or MetaCyc_GHMS_1575_MONOMER or MetaCyc_GHMS_1577_MONOMER or MetaCyc_GHMS_1578_MONOMER.
- H(+) + (S)-methylmalonyl-CoA <-> CO(2) + propanoyl-CoA in the intracellular. MNXR62031_i (EC 4.1.1.41), encoded by MetaCyc_GHMS_1576_MONOMER or MetaCyc_GHMS_1575_MONOMER or MetaCyc_GHMS_1577_MONOMER or MetaCyc_GHMS_1578_MONOMER.
- CoA + 2-methylacetoacetyl-CoA(4-) <-> acetyl-CoA(4-) + propanoyl-CoA in the intracellular. MNXR62028_i (EC 2.3.1.9), encoded by MetaCyc_GHMS_823_MONOMER.
- CoA + acetoacetyl-CoA <-> 2 acetyl-CoA(4-) in the intracellular. MNXR61851_i (EC 2.3.1.9), encoded by MetaCyc_GHMS_823_MONOMER.
- CoA + a [pyruvate dehydrogenase E2 protein] N6-S-acetyldihydrolipoyl-L-lysine <-> a [pyruvate dehydrogenase E2 protein] N6-dihydrolipoyl-L-lysine + acetyl-CoA(4-) in the intracellular. MNXR24111_i (EC 2.3.1.12), encoded by MetaCyc_GHMS_1683_MONOMER.
- H(+) + NADH(2-) + a [pyruvate dehydrogenase E2 protein] N6-lipoyl-L-lysine <-> a [pyruvate dehydrogenase E2 protein] N6-dihydrolipoyl-L-lysine + NAD(+) in the intracellular. MNXR24110_i (EC 1.8.1.4), no gene assigned.
- CoA + 2-oxoglutarate + NAD(+) <-> NADH(2-) + CO(2) + succinyl-CoA(5-) in the intracellular. 2-Oxoglutarate dehydrogenase complex (EC 1.2.1.52, 1.2.4.2, 1.8.1.4, 2.3.1.61), encoded by TSIB_RS07125 or TSIB_RS07130 or TSIB_RS07135 or TSIB_RS07140 or TSIB_RS07145 or TSIB_RS07150 or TSIB_RS07155 or TSIB_RS09250 or TSIB_RS09255.
- 2 H(+) + 2-oxoglutarate + Enzyme N6-(lipoyl)lysine <-> CO(2) + [Dihydrolipoyllysine-residue succinyltransferase] S-succinyldihydrolipoyllysine in the intracellular. 2-oxoglutarate:[dihydrolipoyllysine-residue succinyltransferase]-lipoyllysine 2-oxidoreductase (decarboxylating, acceptor-succinylating) (EC 1.2.4.2), encoded by TSIB_RS07125 or TSIB_RS07130 or TSIB_RS07135 or TSIB_RS07140 or TSIB_RS07145 or TSIB_RS07150 or TSIB_RS07155 or TSIB_RS09250 or TSIB_RS09255.
- H(+) + formate <-> CO(2) + H2 in the intracellular. R09094, encoded by fdhF or MetaCyc_GHMS_1332_MONOMER.
- H(+) + a 2(R)-hydroperoxy fatty acid <-> CO(2) + H2O + fatty aldehyde in the intracellular. MNXR63219_i, no gene assigned.
- CO(2) + phosphoenolpyruvate + IDP <-> ITP(3-) + oxaloacetate in the intracellular. MNXR62608_i (EC 4.1.1.32), encoded by MetaCyc_GHMS_156_MONOMER.
- oxaloacetate + phosphate <-> bicarbonate + phosphoenolpyruvate in the intracellular. MNXR6776_i (EC 4.1.1.31), encoded by MetaCyc_GHMS_896_MONOMER.
- 2 H(+) + carbamoyl phosphate(2-) + 2 ADP + phosphate <-> NH4(+) + 2 ATP + bicarbonate in the intracellular. R07641 (EC 6.3.4.16, 6.3.5.5), no gene assigned.
- H(+) + NH4(+) <-> NH4(+) in the intracellular. MNXR24226_i, no gene assigned.
- H(+) + S-adenosyl-L-homocysteine + H2O <-> NH4(+) + S-inosyl-L-homocysteine zwitterion in the intracellular. S-Adenosyl-L-homocysteine aminohydrolase (EC 3.5.4.28), encoded by MetaCyc_GHMS_2026_MONOMER.
- H(+) + H2O + 2,5-diamino-6-(5-phospho-D-ribitylamino)pyrimidin-4(3H)-one <-> 5-amino-6-(5-phospho-D-ribitylamino)uracil + NH4(+) in the intracellular. MNXR55300_i (EC 3.5.4.-), no gene assigned.
- AH2 + hydroxylamine <-> NH4(+) + H2O + an oxidized electron acceptor in the intracellular. ammonia:acceptor oxidoreductase (EC 1.7.99.1), encoded by MetaCyc_GHMS_1785_MONOMER.
- H(+) + NADH(2-) + an oxidized electron acceptor <-> AH2 + NAD(+) in the intracellular. NADH:acceptor oxidoreductase (EC 1.6.99.3, 1.6.99.5), encoded by MetaCyc_GHMS_1357_MONOMER.
- H(+) + formate + an oxidized electron acceptor <-> CO(2) + AH2 in the intracellular. formate:acceptor oxidoreductase (EC 1.1.99.33), encoded by MetaCyc_GHMS_67_MONOMER or MetaCyc_GHMS_588_MONOMER.
- 2 H(+) + 2-Methyl-4-amino-5-hydroxymethylpyrimidine diphosphate + 2-(2-carboxy-4-methylthiazol-5-yl)ethyl phosphate <-> diphosphate(3-) + CO(2) + thiamine(1+) monophosphate(2-) in the intracellular. MNXR62640_i (EC 2.5.1.3), encoded by MetaCyc_GHMS_484_MONOMER.
- 2 H(+) + 2-Methyl-4-amino-5-hydroxymethylpyrimidine diphosphate + (R,Z)- 2-(2-carboxy-4-methylthiazol-5(2H)-ylidene)ethyl phosphate <-> diphosphate(3-) + CO(2) + thiamine(1+) monophosphate(2-) in the intracellular. MNXR62641_i (EC 2.5.1.3), encoded by MetaCyc_GHMS_484_MONOMER.
- H(+) + a reduced hydrogenase 3 + CO(2) <-> an oxidized hydrogenase 3 + formate in the intracellular. MNXR22038_i, encoded by MetaCyc_GHMS_67_MONOMER or MetaCyc_GHMS_588_MONOMER.
- 2 H(+) + a reduced hydrogenase 3 <-> an oxidized hydrogenase 3 + H2 in the intracellular. MNXR62576_i, no gene assigned.
- 2 H(+) + ferrocytochrome c3 <-> an oxidized cytochrome c3 + 2 H2 in the intracellular. MNXR61916_i (EC 1.12.2.1), encoded by MetaCyc_GHMS_289_MONOMER or MetaCyc_GHMS_1562_MONOMER or MetaCyc_GHMS_288_MONOMER or MetaCyc_GHMS_1561_MONOMER or MetaCyc_GHMS_1563_MONOMER.
- H(+) + N(2)-formyl-N(1)-(5-phospho-D-ribosyl)glycinamide(2-) + ADP + phosphate <-> ATP + formate + N(1)-(5-phospho-D-ribosyl)glycinamide(1-) in the intracellular. glycinamide ribonucleotide transformylase (EC 2.1.2.-), encoded by MetaCyc_GHMS_63_MONOMER.
- 3 H(+) + 5'-deoxyadenosine + formate + L-methionine zwitterion + 4-amino-2-methyl-5-phosphonatomethylpyrimidine(2-) + carbon monoxide <-> S-adenosyl-L-methionine + 5-amino-1-(5-phosphonato-D-ribosyl)imidazol-3-ium in the intracellular. MNXR57577_i (EC 4.1.99.17), no gene assigned.
- H(+) + S-adenosyl-L-homocysteine + a [protein]-N5-methyl-L-glutamine <-> S-adenosyl-L-methionine + a [protein]-L-glutamine in the intracellular. MNXR24116_i, encoded by MetaCyc_GHMS_31_MONOMER.
- H(+) + biotin + 2 5'-deoxyadenosine + 2 L-methionine zwitterion + an unsulfurated sulfur acceptor <-> dethiobiotin(1-) + 2 S-adenosyl-L-methionine + S-sulfanyl-[acceptor] in the intracellular. MNXR49040_i (EC 2.8.1.6), encoded by MetaCyc_GHMS_955_MONOMER or MetaCyc_GHMS_284_MONOMER.
- an L-cysteine desulfurase + S-sulfanyl-[acceptor] <-> an [L-cysteine desulfurase]-S-sulfanyl-L-cysteine + a sulfur acceptor in the intracellular. MNXR49618_i, encoded by MetaCyc_GHMS_198_MONOMER.
- L-cysteine zwitterion + an L-cysteine desulfurase <-> L-alanine zwitterion + an [L-cysteine desulfurase]-S-sulfanyl-L-cysteine in the intracellular. MNXR24160_i (EC 2.8.1.7), encoded by MetaCyc_GHMS_198_MONOMER.
- H(+) + L-cysteine zwitterion + a sulfur acceptor <-> L-alanine zwitterion + S-sulfanyl-[acceptor] in the intracellular. MNXR62633_i (EC 2.8.1.7), encoded by MetaCyc_GHMS_198_MONOMER.
- L-cysteine zwitterion + a [ThiI sulfur-carrier protein]-L-cysteine <-> a [ThiI sulfur-carrier protein]-S-sulfanylcysteine + L-alanine zwitterion in the intracellular. MNXR49832_i (EC 2.8.1.7), encoded by MetaCyc_GHMS_198_MONOMER.
- S-adenosyl-L-homocysteine + a methylated methyl acceptor <-> S-adenosyl-L-methionine + a demethylated methyl acceptor in the intracellular. MNXR49698_i (EC 2.1.1.-), no gene assigned.
- H(+) + diphthine in eEF-2 + S-adenosyl-L-homocysteine <-> S-adenosyl-L-methionine + 2-[3-carboxy-3-(dimethylammonio)propyl]-L-histidine in eEF-2 in the intracellular. MNXR21425_i (EC 2.1.1.98), encoded by MetaCyc_GHMS_76_MONOMER or MetaCyc_GHMS_129_MONOMER.
- H(+) + S-adenosyl-L-homocysteine + 2-[3-carboxy-3-(dimethylammonio)propyl]-L-histidine in eEF-2 <-> S-adenosyl-L-methionine + 2-[3-carboxy-3-(methylammonio)propyl]-L-histidine in eEF-2 in the intracellular. MNXR21426_i (EC 2.1.1.98), encoded by MetaCyc_GHMS_76_MONOMER or MetaCyc_GHMS_129_MONOMER.
- H(+) + S-adenosyl-L-homocysteine + 2-[3-carboxy-3-(methylammonio)propyl]-L-histidine in eEF-2 <-> S-adenosyl-L-methionine + 2-(3-carboxy-3-aminopropyl)-L-histidine in eEF-2 in the intracellular. MNXR37393_i (EC 2.1.1.98), encoded by MetaCyc_GHMS_76_MONOMER or MetaCyc_GHMS_129_MONOMER.
- H(+) + 5'-S-methyl-5'-thioadenosine + 2-(3-carboxy-3-aminopropyl)-L-histidine in eEF-2 <-> S-adenosyl-L-methionine + an L-histidine in eEF-2 in the intracellular. MNXR49457_i, encoded by MetaCyc_GHMS_76_MONOMER.
- H(+) + S-adenosyl-L-homocysteine + menaquinol-8 <-> S-adenosyl-L-methionine + 2-demethylmenaquinol-8 in the intracellular. MNXR710_i (EC 2.1.1.163), encoded by MetaCyc_GHMS_1752_MONOMER.
- H(+) + S-adenosyl-L-homocysteine + a protein L-β-isoaspartate α-methyl ester <-> S-adenosyl-L-methionine + a [protein]-L-β-isoaspartate in the intracellular. MNXR19361_i (EC 2.1.1.77), encoded by MetaCyc_GHMS_1123_MONOMER.
- H(+) + a 2'-O-methylguanosine18 in tRNA + S-adenosyl-L-homocysteine <-> S-adenosyl-L-methionine + a guanosine18 in tRNA in the intracellular. MNXR56999_i (EC 2.1.1.34), encoded by MetaCyc_GHMS_1049_MONOMER.
- H(+) + N2-dimethylguanine10 in tRNA + S-adenosyl-L-homocysteine <-> S-adenosyl-L-methionine + an N2-methylguanine10 in tRNA in the intracellular. MNXR62590_i, encoded by MetaCyc_GHMS_488_MONOMER or MetaCyc_GHMS_535_MONOMER.
- H(+) + S-adenosyl-L-homocysteine + an N2-methylguanine10 in tRNA <-> S-adenosyl-L-methionine + a guanine10 in tRNA in the intracellular. MNXR57538_i (EC 2.1.1.214), no gene assigned.
- 2 H(+) + N2-dimethylguanine10 in tRNA + 2 S-adenosyl-L-homocysteine <-> 2 S-adenosyl-L-methionine + a guanine10 in tRNA in the intracellular. MNXR57535_i (EC 2.1.1.213), encoded by MetaCyc_GHMS_488_MONOMER or MetaCyc_GHMS_535_MONOMER.
- S-adenosyl-L-methionine + a reduced flavodoxin + a [formate C acetyltransferase]-glycine <-> a [formate C acetyltransferase]-glycin -2-yl radical + a flavodoxin semiquinone + 5'-deoxyadenosine + L-methionine zwitterion in the intracellular. MNXR49917_i (EC 1.97.1.4), encoded by MetaCyc_GHMS_1154_MONOMER or MetaCyc_GHMS_1198_MONOMER or MetaCyc_GHMS_495_MONOMER or MetaCyc_GHMS_617_MONOMER or MetaCyc_GHMS_650_MONOMER.
- H2O + a protein with N-terminal methionine <-> L-methionine zwitterion + a peptide in the intracellular. MNXR61744_i (EC 3.4.11.18), encoded by MetaCyc_GHMS_1544_MONOMER.
- protein polypeptide chain <-> a peptide in the intracellular. MNXR61742_i (EC 3.4.11.15, 3.4.11.20, 3.4.11.21, 3.4.11.3, 3.4.11.6, 3.4.18.1, 3.4.21.-, 3.4.21.1, 3.4.21.10, 3.4.21.100, 3.4.21.102, 3.4.21.103, 3.4.21.106, 3.4.21.107, 3.4.21.108, 3.4.21.109, 3.4.21.112, 3.4.21.117, 3.4.21.118, 3.4.21.12, 3.4.21.19, 3.4.21.2, 3.4.21.20, 3.4.21.25, 3.4.21.26, 3.4.21.3, 3.4.21.34, 3.4.21.35, 3.4.21.36, 3.4.21.37, 3.4.21.39, 3.4.21.4, 3.4.21.48, 3.4.21.49, 3.4.21.50, 3.4.21.53, 3.4.21.57, 3.4.21.59, 3.4.21.61, 3.4.21.62, 3.4.21.63, 3.4.21.64, 3.4.21.65, 3.4.21.66, 3.4.21.67, 3.4.21.70, 3.4.21.71, 3.4.21.76, 3.4.21.78, 3.4.21.79, 3.4.21.80, 3.4.21.81, 3.4.21.82, 3.4.21.90, 3.4.21.91, 3.4.21.92, 3.4.21.93, 3.4.21.94, 3.4.21.96, 3.4.21.97, 3.4.21.99, 3.4.22.1, 3.4.22.10, 3.4.22.15, 3.4.22.16, 3.4.22.2, 3.4.22.25, 3.4.22.27, 3.4.22.3, 3.4.22.30, 3.4.22.31, 3.4.22.32, 3.4.22.33, 3.4.22.34, 3.4.22.35, 3.4.22.37, 3.4.22.38, 3.4.22.39, 3.4.22.41, 3.4.22.42, 3.4.22.43, 3.4.22.44, 3.4.22.46, 3.4.22.47, 3.4.22.48, 3.4.22.50, 3.4.22.51, 3.4.22.52, 3.4.22.6, 3.4.22.67, 3.4.22.7, 3.4.22.8, 3.4.23.1, 3.4.23.12, 3.4.23.16, 3.4.23.18, 3.4.23.19, 3.4.23.2, 3.4.23.20, 3.4.23.21, 3.4.23.22, 3.4.23.23, 3.4.23.24, 3.4.23.25, 3.4.23.26, 3.4.23.28, 3.4.23.29, 3.4.23.3, 3.4.23.30, 3.4.23.31, 3.4.23.32, 3.4.23.34, 3.4.23.40, 3.4.23.41, 3.4.23.42, 3.4.23.44, 3.4.23.47, 3.4.23.49, 3.4.23.5, 3.4.24.1, 3.4.24.11, 3.4.24.12, 3.4.24.15, 3.4.24.17, 3.4.24.18, 3.4.24.20, 3.4.24.21, 3.4.24.22, 3.4.24.23, 3.4.24.24, 3.4.24.25, 3.4.24.26, 3.4.24.27, 3.4.24.28, 3.4.24.29, 3.4.24.30, 3.4.24.31, 3.4.24.33, 3.4.24.34, 3.4.24.35, 3.4.24.36, 3.4.24.37, 3.4.24.38, 3.4.24.39, 3.4.24.40, 3.4.24.41, 3.4.24.42, 3.4.24.43, 3.4.24.44, 3.4.24.45, 3.4.24.46, 3.4.24.47, 3.4.24.48, 3.4.24.49, 3.4.24.50, 3.4.24.51, 3.4.24.52, 3.4.24.53, 3.4.24.54, 3.4.24.6, 3.4.24.60, 3.4.24.61, 3.4.24.62, 3.4.24.63, 3.4.24.65, 3.4.24.66, 3.4.24.67, 3.4.24.69, 3.4.24.72, 3.4.24.73, 3.4.24.74, 3.4.24.78, 3.4.24.81, 3.4.24.83, 3.4.24.85, 3.4.25.1, 5.3.4.1), encoded by MetaCyc_GHMS_174_MONOMER or MetaCyc_GHMS_922_MONOMER or MetaCyc_GHMS_1233_MONOMER or MetaCyc_GHMS_1386_MONOMER or MetaCyc_GHMS_1266_MONOMER or MetaCyc_GHMS_517_MONOMER.
- H2O + a O-sialoglycoprotein <-> a peptide in the intracellular. MNXR61809_i (EC 3.4.24.57), encoded by MetaCyc_GHMS_1883_MONOMER.
- H2O + a peptide with a leader sequence <-> a leader sequence + a peptide in the intracellular. MNXR61786_i (EC 3.4.21.89), encoded by MetaCyc_GHMS_1121_MONOMER or MetaCyc_GHMS_1210_MONOMER or MetaCyc_GHMS_1281_MONOMER or MetaCyc_GHMS_1538_MONOMER.
- H2O + a peptide <-> an L-amino acid + a peptide in the intracellular. MNXR61739_i (EC 3.4.11.1, 3.4.11.14, 3.4.11.16, 3.4.11.9, 3.4.16.5, 3.4.17.1, 3.4.17.18, 3.4.17.19), encoded by MetaCyc_GHMS_1040_MONOMER or MetaCyc_GHMS_845_MONOMER or MetaCyc_GHMS_426_MONOMER or MetaCyc_GHMS_530_MONOMER or MetaCyc_GHMS_1863_MONOMER.
- an L-amino acid <-> a D-amino acid in the intracellular. amino-acid racemase (EC 5.1.1.10), encoded by MetaCyc_GHMS_1267_MONOMER.
- H2O + a protein with N-terminal D-amino acid <-> a peptide + a D-amino acid in the intracellular. MNXR61745_i (EC 3.4.11.19), encoded by MetaCyc_GHMS_705_MONOMER or MetaCyc_GHMS_937_MONOMER.
- H2O + protein polypeptide chain <-> a peptide in the intracellular. MNXR61807_i (EC 3.4.24.-, 3.4.24.55, 3.4.24.76, 3.4.24.77), encoded by MetaCyc_GHMS_517_MONOMER.
- oligopeptide <-> a peptide in the intracellular. MNXR61783_i (EC 3.4.21.83, 3.4.24.16, 3.4.24.70), encoded by MetaCyc_GHMS_517_MONOMER.
- H2O + protein polypeptide chain <-> an L-amino acid + a peptide in the intracellular. MNXR61741_i (EC 3.4.11.-, 3.4.11.13, 3.4.11.22, 3.4.11.23), encoded by MetaCyc_GHMS_426_MONOMER.
- L-proline + an L-amino acid <-> a dipeptide with proline at carboxy terminal + H2O in the intracellular. MNXR36926_i (EC 3.4.13.9), encoded by MetaCyc_GHMS_1055_MONOMER.
- H2O + a 5-oxoprolyl-peptide <-> a peptide + 5-oxo-L-prolinate in the intracellular. MNXR61767_i (EC 3.4.19.3, 3.4.19.6), encoded by MetaCyc_GHMS_1043_MONOMER.
- H2O + GTP <-> H(+) + diphosphate(3-) + 7,8-dihydro-D-neopterin 2',3'-cyclic phosphate(1-) + formate in the intracellular. MNXR20824_i (EC 3.5.4.n2), encoded by MetaCyc_GHMS_1131_MONOMER.
- H2O + 7,8-dihydro-D-neopterin 2',3'-cyclic phosphate(1-) <-> H(+) + 7,8-dihydroneopterin 2'-phosphate in the intracellular. MNXR22084_i, no gene assigned.
- phosphate + 7,8-dihydroneopterin <-> 7,8-dihydroneopterin 2'-phosphate + H2O in the intracellular. MNXR22085_i (EC 3.6.1.-), no gene assigned.
- H2O + 7,8-dihydro-D-neopterin 2',3'-cyclic phosphate(1-) <-> H(+) + 7,8-dihydroneopterin 3'-phosphate(2-) in the intracellular. MNXR1579_i, no gene assigned.
- H2O + GTP <-> H(+) + formate + 7,8-dihydroneopterin 3'-triphosphate(4-) in the intracellular. GTP 7,8-8,9-dihydrolase (EC 3.5.4.16), encoded by MetaCyc_GHMS_1131_MONOMER.
- diphosphate(3-) + AMP + linoleoyl-CoA(4-) <-> CoA + linoleate + ATP in the intracellular. MNXR2015_i (EC 6.2.1.3), encoded by MetaCyc_GHMS_212_MONOMER.
- a 2-methyl branched 2,3,4-saturated fatty acid: + CoA + ATP <-> a 2-methyl branched 2,3,4-saturated fatty acyl-CoA: + diphosphate(3-) + AMP in the intracellular. RXN66-483, encoded by MetaCyc_GHMS_212_MONOMER.
- diphosphate(3-) + AMP + octanoyl-CoA(4-) <-> CoA + ATP + octanoate in the intracellular. MNXR2041_i (EC 6.2.1.2, 6.2.1.3), encoded by MetaCyc_GHMS_212_MONOMER.
- diphosphate(3-) + AMP + a 2,3,4-saturated fatty acyl CoA <-> CoA + ATP + a 2,3,4-saturated fatty acid in the intracellular. MNXR61858_i (EC 6.2.1.3), encoded by MetaCyc_GHMS_212_MONOMER.
- diphosphate(3-) + AMP + acyl-CoA <-> CoA + ATP + oleate in the intracellular. MNXR22988_i (EC 6.2.1.3), encoded by MetaCyc_GHMS_212_MONOMER.
- diphosphate(3-) + AMP + oleoyl-CoA(4-) <-> CoA + ATP + oleate in the intracellular. MNXR2010_i (EC 6.2.1.3), encoded by MetaCyc_GHMS_212_MONOMER.
- diphosphate(3-) + AMP + a 2'-phospho-[ligated tRNA] <-> a 5' half-tRNA molecule with a 2',3' cyclic phosphate on its 3' end + ATP + a 3' half-tRNA molecule with a hydroxyl on its 5' end in the intracellular. MNXR21892_i (EC 6.5.1.-), no gene assigned.
- a polycistronic tRNA precursor <-> a 5' half-tRNA molecule with a 2',3' cyclic phosphate on its 3' end + a tRNA intron + a 3' half-tRNA molecule with a hydroxyl on its 5' end in the intracellular. MNXR19678_i (EC 3.1.27.9), encoded by MetaCyc_GHMS_101_MONOMER.
- a 3' half-tRNA molecule with a hydroxyl on its 5' end <-> a ligated tRNA in the intracellular. MNXR24190_i (EC 6.5.1.-), encoded by MetaCyc_GHMS_1171_MONOMER.
- diphosphate(3-) + AMP + a (R)-2-hydroxy straight chain 2,3,4-saturated fatty acyl CoA <-> CoA + ATP + a (R)-2-hydroxy straight chain 2,3,4-saturated fatty acid in the intracellular. MNXR64146_i (EC 6.2.1.-), no gene assigned.
- H(+) + 2 phosphate <-> diphosphate(3-) + H2O in the intracellular. diphosphate phosphohydrolase (EC 3.6.1.1), encoded by MetaCyc_GHMS_25_MONOMER.
- 2'-deoxyribonucleoside triphosphate + DNA <-> diphosphate(3-) + DNA in the intracellular. Deoxynucleoside triphosphate:DNA deoxynucleotidyltransferase (EC 2.7.7.31, 2.7.7.49, 2.7.7.7), encoded by MetaCyc_GHMS_903_MONOMER or MetaCyc_GHMS_946_MONOMER or MetaCyc_GHMS_1631_MONOMER or MetaCyc_GHMS_1632_MONOMER.
- DNA + an alkylated nucleobase <-> an alkylated DNA + H2O in the intracellular. MNXR61738_i (EC 3.2.2.21), encoded by MetaCyc_GHMS_695_MONOMER.
- H2O + a RNA-DNA hybrid <-> DNA + a nucleoside monophosphate in the intracellular. MNXR61655_i (EC 3.1.26.4), encoded by MetaCyc_GHMS_432_MONOMER.
- H2O + a nucleoside monophosphate <-> ribonucleoside + phosphate in the intracellular. 5'-ribonucleotide phosphohydrolase (EC 3.1.3.31, 3.1.3.5), encoded by MetaCyc_GHMS_1513_MONOMER.
- H2O + DNA <-> a 5'-phospho terminated DNA + a 3'-hydroxy terminated DNA in the intracellular. MNXR61647_i (EC 3.1.21.7), encoded by MetaCyc_GHMS_1005_MONOMER.
- diphosphate(3-) + Cyclic-Phosphate-Terminated-RNAs + AMP <-> 3-Prime-Phosphate-Terminated-RNAs + ATP in the intracellular. MNXR20777_i (EC 6.5.1.4), encoded by MetaCyc_GHMS_1569_MONOMER.
- diphosphate(3-) + RNA <-> RNA + ribonucleoside triphosphate in the intracellular. MNXR14612_i (EC 2.7.7.48, 2.7.7.6), encoded by MetaCyc_GHMS_26_MONOMER or MetaCyc_GHMS_27_MONOMER or MetaCyc_GHMS_349_MONOMER or MetaCyc_GHMS_354_MONOMER or MetaCyc_GHMS_356_MONOMER or MetaCyc_GHMS_402_MONOMER or MetaCyc_GHMS_403_MONOMER or MetaCyc_GHMS_404_MONOMER or MetaCyc_GHMS_405_MONOMER or MetaCyc_GHMS_514_MONOMER or MetaCyc_GHMS_584_MONOMER or MetaCyc_GHMS_625_MONOMER or MetaCyc_GHMS_1378_MONOMER.
- RNA + ribonucleoside diphosphate <-> RNA + phosphate in the intracellular. MNXR17217_i (EC 2.7.7.56, 2.7.7.8), encoded by MetaCyc_GHMS_1383_MONOMER.
- H(+) + ATP + ribonucleoside diphosphate <-> ribonucleoside triphosphate + ADP in the intracellular. ATP:nucleoside-diphosphate phosphotransferase (EC 2.7.4.6), encoded by MetaCyc_GHMS_556_MONOMER.
- H2O + ribonucleoside triphosphate <-> 2 H(+) + ribonucleoside diphosphate + phosphate in the intracellular. NTP phosphohydrolase (EC 3.6.1.15, 3.6.4.13), encoded by MetaCyc_GHMS_1902_MONOMER.
- ribonucleoside diphosphate + an uncharged tRNA <-> a tRNA precursor with a short 3' extension + phosphate in the intracellular. MNXR38000_i (EC 2.7.7.56), encoded by MetaCyc_GHMS_1383_MONOMER.
- a tRNA precursor with a 5' extension and a short 3' extension <-> a single-stranded RNA + a tRNA precursor with a short 3' extension in the intracellular. MNXR19665_i (EC 3.1.26.5), encoded by MetaCyc_GHMS_1433_MONOMER or MetaCyc_GHMS_303_MONOMER or MetaCyc_GHMS_1222_MONOMER or MetaCyc_GHMS_1387_MONOMER.
- a tRNA precursor with a 5' extension <-> a single-stranded RNA + an uncharged tRNA in the intracellular. MNXR24308_i (EC 3.1.26.5), encoded by MetaCyc_GHMS_303_MONOMER or MetaCyc_GHMS_1222_MONOMER or MetaCyc_GHMS_1387_MONOMER.
- H2O + nicotinamide + ADP ribose 1'',2''-cyclic phosphate + an uncharged tRNA <-> NAD(+) + a 2'-phospho-[ligated tRNA] in the intracellular. MNXR19554_i (EC 2.7.1.160), no gene assigned.
- H(+) + NADH(2-) + 2-methylbutanal <-> 2-methylbutan-1-ol + NAD(+) in the intracellular. MNXR22908_i (EC 1.1.1.1), encoded by MetaCyc_GHMS_1493_MONOMER.
- H(+) + NADH(2-) + isobutyraldehyde <-> isobutanol + NAD(+) in the intracellular. MNXR22890_i (EC 1.1.1.1), encoded by MetaCyc_GHMS_1493_MONOMER.
- H(+) + NADH(2-) + 3-indoleglycolaldehyde <-> NAD(+) + indole-3-glycol in the intracellular. MNXR22689_i (EC 1.1.1.1), encoded by MetaCyc_GHMS_1493_MONOMER.
- H(+) + NADH(2-) + (5-hydroxyindol-3-yl)acetaldehyde <-> NAD(+) + 5-hydroxytryptophol in the intracellular. MNXR21032_i (EC 1.1.1.1), encoded by MetaCyc_GHMS_1493_MONOMER.
- H(+) + NADH(2-) + 3-methylbutanal <-> isoamylol + NAD(+) in the intracellular. 3-Methylbutanol:NAD(P) oxidoreductase (EC 1.1.1.1, 1.1.1.265), encoded by MetaCyc_GHMS_1493_MONOMER.
- phytol + NAD(+) <-> phytenal: C20H38O + NADH(2-) + H(+) in the intracellular. RXN66-478, encoded by MetaCyc_GHMS_1493_MONOMER.
- NADH(2-) + H2O <-> (6S)-6beta-hydroxy-1,4,5,6-tetrahydronicotinamide adenine dinucleotide in the intracellular. MNXR22348_i, no gene assigned.
- NADH(2-) + H2O <-> (6R)-6beta-hydroxy-1,4,5,6-tetrahydronicotinamide adenine dinucleotide in the intracellular. MNXR22349_i, no gene assigned.
- H(+) + NADH(2-) + 3-methoxy-4-hydroxyphenylglycolaldehyde <-> 3-methoxy-4-hydroxyphenylglycol + NAD(+) in the intracellular. MNXR21100_i (EC 1.1.1.1), encoded by MetaCyc_GHMS_1493_MONOMER.